LPS core biosynthesis in Candidatus Ruthia endofausta

Class: Bacterial outer membrane biogenesis. Proteins placed by automatic annotation (unreviewed entries).

Member: lipid IVA 3-deoxy-D-manno-octulosonic acid transferase (EC 2.4.99.12). Genes: waaA (HUE58_01580, A0A6N0HNI8)
  lipid IVA (E. coli) + CMP-3-deoxy-beta-D-manno-octulosonate = alpha-Kdo-(2->6)-lipid IVA (E. coli) + CMP + H(+) [RHEA:28066]
